MapMan bin: Enzyme classification > EC_3 hydrolases > EC_3.5 hydrolase acting on carbon-nitrogen bond, other than peptide bond
Species: Oryza sativa ssp. japonica
Database: MapMan bin assignment (PLAZA 5.0)
Identifier: 50.3.5
Parent bin: Enzyme classification > EC_3 hydrolases

Genes assigned to this bin (3):
- LOC4332682 (tRNA-specific adenosine deaminase TAD2)
- LOC4340457 (uncharacterized LOC4340457)
- LOC4346012 (uncharacterized LOC4346012)
